IMP biosynthesis via de novo pathway in Aquimarina intermedia

Class: Purine metabolism. Proteins placed by automatic annotation (unreviewed entries).

Sub-pathway: IMP from 5-formamido-1-(5-phospho-D-ribosyl)imidazole-4-carboxamide
Step 1 of 1: IMP cyclohydrolase (EC 3.5.4.10); phosphoribosylaminoimidazolecarboxamide formyltransferase (EC 2.1.2.3). Genes: purH (BD809_102294, A0A5S5CAA5)
  IMP + H2O = 5-formamido-1-(5-phospho-D-ribosyl)imidazole-4-carboxamide [RHEA:18445]
  (6R)-10-formyltetrahydrofolate + 5-amino-1-(5-phospho-beta-D-ribosyl)imidazole-4-carboxamide = 5-formamido-1-(5-phospho-D-ribosyl)imidazole-4-carboxamide + (6S)-5,6,7,8-tetrahydrofolate [RHEA:22192]

Sub-pathway: N(1)-(5-phospho-D-ribosyl)glycinamide from 5-phospho-alpha-D-ribose 1-diphosphate
Step 2 of 2: phosphoribosylamine--glycine ligase (EC 6.3.4.13). Genes: purD (BD809_102546, A0A5S5CCF2)
  5-phospho-beta-D-ribosylamine + glycine + ATP = N(1)-(5-phospho-beta-D-ribosyl)glycinamide + ADP + phosphate + H(+) [RHEA:17453]

Sub-pathway: N(2)-formyl-N(1)-(5-phospho-D-ribosyl)glycinamide from N(1)-(5-phospho-D-ribosyl)glycinamide (10-formyl THF route)
Step 1 of 1: phosphoribosylglycinamide formyltransferase 1 (EC 2.1.2.2). Genes: purN (BD809_101120, A0A5S5CC80)
  N(1)-(5-phospho-beta-D-ribosyl)glycinamide + (6R)-10-formyltetrahydrofolate = N(2)-formyl-N(1)-(5-phospho-beta-D-ribosyl)glycinamide + (6S)-5,6,7,8-tetrahydrofolate + H(+) [RHEA:15053]

Sub-pathway: 5-amino-1-(5-phospho-D-ribosyl)imidazole from N(2)-formyl-N(1)-(5-phospho-D-ribosyl)glycinamide
Step 1 of 2: phosphoribosylformylglycinamidine synthase (EC 6.3.5.3). Genes: purL (BD809_10884, A0A5S5BXE1)
  N(2)-formyl-N(1)-(5-phospho-beta-D-ribosyl)glycinamide + L-glutamine + ATP + H2O = 2-formamido-N(1)-(5-O-phospho-beta-D-ribosyl)acetamidine + L-glutamate + ADP + phosphate + H(+) [RHEA:17129]
Step 2 of 2: phosphoribosylformylglycinamidine cyclo-ligase (EC 6.3.3.1). Genes: BD809_105167 (A0A5S5C356)
  2-formamido-N(1)-(5-O-phospho-beta-D-ribosyl)acetamidine + ATP = 5-amino-1-(5-phospho-beta-D-ribosyl)imidazole + ADP + phosphate + H(+) [RHEA:23032]

Sub-pathway: 5-amino-1-(5-phospho-D-ribosyl)imidazole-4-carboxylate from 5-amino-1-(5-phospho-D-ribosyl)imidazole (N5-CAIR route)
Step 1 of 2: 5-(carboxyamino)imidazole ribonucleotide synthase (EC 6.3.4.18). Genes: purK (BD809_10540, A0A5S5C655)
  5-amino-1-(5-phospho-beta-D-ribosyl)imidazole + hydrogencarbonate + ATP = 5-carboxyamino-1-(5-phospho-D-ribosyl)imidazole + ADP + phosphate + 2 H(+) [RHEA:19317]
Step 2 of 2: 5-(carboxyamino)imidazole ribonucleotide mutase (EC 5.4.99.18). Genes: purE (BD809_10539, A0A5S5C4P5)
  5-carboxyamino-1-(5-phospho-D-ribosyl)imidazole + H(+) = 5-amino-1-(5-phospho-D-ribosyl)imidazole-4-carboxylate [RHEA:13193]

Sub-pathway: 5-amino-1-(5-phospho-D-ribosyl)imidazole-4-carboxamide from 5-amino-1-(5-phospho-D-ribosyl)imidazole-4-carboxylate
Step 1 of 2: phosphoribosylaminoimidazolesuccinocarboxamide synthase (EC 6.3.2.6). Genes: purC (BD809_10719, A0A5S5BY94)
  5-amino-1-(5-phospho-D-ribosyl)imidazole-4-carboxylate + L-aspartate + ATP = (2S)-2-[5-amino-1-(5-phospho-beta-D-ribosyl)imidazole-4-carboxamido]succinate + ADP + phosphate + 2 H(+) [RHEA:22628]
Step 2 of 2: adenylosuccinate lyase (EC 4.3.2.2). Genes: BD809_108128 (A0A5S5BXF7)
  (2S)-2-[5-amino-1-(5-phospho-beta-D-ribosyl)imidazole-4-carboxamido]succinate = 5-amino-1-(5-phospho-beta-D-ribosyl)imidazole-4-carboxamide + fumarate [RHEA:23920]
  N(6)-(1,2-dicarboxyethyl)-AMP = fumarate + AMP [RHEA:16853]
